Riboflavin/FAD biosynthesis in Nonlabens dokdonensis DSW-6

Genome GCF_000332115.1 (Bacteroidota); 7 of 12 orthologous groups present.

- ribA, GTP cyclohydrolase II (COG0807; EC 3.5.4.25): DDD_RS16670 (WP_015364140.1, 382 aa)
  GTP + 4 H2O = 2,5-diamino-6-hydroxy-4-(5-phosphoribosylamino)-pyrimidine + formate + 2 phosphate + 3 H(+)
- RibD1, Diaminohydroxyphosphoribosylaminopyrimidine deaminase (COG0117; EC 3.5.4.26): DDD_RS17130 (WP_015364233.1, 337 aa)
  2,5-diamino-6-hydroxy-4-(5-phosphoribosylamino)-pyrimidine + H2O + H(+) = 5-amino-6-(5-phospho-D-ribosylamino)uracil + NH4(+)
- RibD2, 5-amino-6-(5-phosphoribosylamino)uracil reductase (COG1985; EC 1.1.1.193): DDD_RS17130 (WP_015364233.1, 337 aa)
  5-amino-6-(5-phospho-D-ribitylamino)uracil + NADP(+) = 5-amino-6-(5-phospho-D-ribosylamino)uracil + NADPH + H(+)
- RibB, 3,4-dihydroxy-2-butanone 4-phosphate synthase (COG0108; EC 4.1.99.12): DDD_RS16670 (WP_015364140.1, 382 aa)
  D-ribulose 5-phosphate = (2S)-2-hydroxy-3-oxobutyl phosphate + formate + H(+)
- RibE, 6,7-dimethyl-8-ribityllumazine synthase (COG0054; EC 2.5.1.78): DDD_RS11635 (WP_015363067.1, 173 aa)
  (2S)-2-hydroxy-3-oxobutyl phosphate + 5-amino-6-(D-ribitylamino)uracil = 6,7-dimethyl-8-(1-D-ribityl)lumazine + phosphate + 2 H2O + H(+)
- RibC, Riboflavin synthase (COG0307; EC 2.5.1.9): DDD_RS05810 (WP_015361855.1, 194 aa)
  2 6,7-dimethyl-8-(1-D-ribityl)lumazine + H(+) = 5-amino-6-(D-ribitylamino)uracil + riboflavin
- RibF1, FAD synthase (COG0196; EC 2.7.7.2): DDD_RS04710 (WP_015361622.1, 320 aa)
  FMN + ATP + H(+) = FAD + diphosphate
Not found in this genome: gch3 (COG2429), ArfB (COG1402), RibCA (COG1731), RifK (COG1339), RibL (COG0615)
